Multi-process regulation > Rop-GTPase regulatory system > RopGEF guanine nucleotide exchange factor activities > exchange factor (DHR2)
Hordeum vulgare, MapMan bin assignment (PLAZA 5.0)

Identifier: 27.4.3.2
Parent bin: Multi-process regulation > Rop-GTPase regulatory system > RopGEF guanine nucleotide exchange factor activities

Genes assigned to this bin (1):
- Horvu_MOREX_4H01G274700
